Nitrotoluene degradation in Pseudactinobacillus ducreyi
Subsystem of 730.57 (emmamglass/PATHGENN), a genome-scale metabolic model of Pseudactinobacillus ducreyi. It holds 3 reactions and 2 genes.
The model file names no subsystems; reactions are grouped by the subsystem or pathway that their identifiers have in BiGG, VMH, KEGG or MetaCyc, so a group may be only a fragment of its pathway.
Identifiers like dde:Dde_0086 are KEGG genes, often of other species, which seem to stand in for this genome's matching genes.

- Trinitrotoluene + 2 NADPH + 2 H+ <=> 4-Hydroxylamino-2,6-dinitrotoluene + H2O + 2 NADP in the cytosol. rxn07804 (EC 1.-.-.-), encoded by dde:Dde_0086 or fse:DI487_04105.
- 2 NADH + 2 H+ + Trinitrotoluene <=> H2O + 2 NAD + 4-Hydroxylamino-2,6-dinitrotoluene in the cytosol. rxn07807 (EC 1.-.-.-), encoded by dde:Dde_0086 or fse:DI487_04105.
- 2 NADH + 2 H+ + Trinitrotoluene <=> 2-Hydroxylamino-4,6-dinitrotoluene + H2O + 2 NAD in the cytosol. rxn07832 (EC 1.-.-.-), encoded by dde:Dde_0086 or fse:DI487_04105.